PlantSEED subsystem: Pyridoxine (vitamin B6) biosynthesis

Organism: Amborella trichopoda. PlantSEED functional roles with their genes and reactions; genes were assigned by protein similarity to curated Arabidopsis enzymes.

Pyridoxal reductase (EC 1.1.1.65)
  genes: evm_27.model.AmTr_v1.0_scaffold00027.43
  NADP + Pyridoxol <=> NADPH + H+ + Pyridoxal
Pyridoxal kinase (EC 2.7.1.35)
  genes: evm_27.model.AmTr_v1.0_scaffold00005.232
  ATP + Pyridoxol <=> ADP + H+ + Pyridoxine phosphate
  ATP + PM <=> ADP + H+ + Pyridoxamine phosphate
  ATP + Pyridoxal <=> ADP + Pyridoxal phosphate + H+
Pyridoxamine 5'-phosphate oxidase (EC 1.4.3.5)
  genes: evm_27.model.AmTr_v1.0_scaffold00135.40, evm_27.model.AmTr_v1.0_scaffold05100.1
  O2 + Pyridoxine phosphate => Pyridoxal phosphate + H2O2
  H2O + O2 + Pyridoxamine phosphate => NH3 + Pyridoxal phosphate + H2O2
Pyridoxine biosynthesis glutamine amidotransferase, glutaminase subunit (EC 2.4.2.-)
  genes: evm_27.model.AmTr_v1.0_scaffold00175.13
  L-Glutamine + ribose-5-phosphate + Glyceraldehyde3-phosphate => 3 H2O + Phosphate + Pyridoxal phosphate + L-Glutamate + H+
Pyridoxine biosynthesis glutamine amidotransferase, synthase subunit (EC 2.4.2.-)
  genes: evm_27.model.AmTr_v1.0_scaffold00149.5
  L-Glutamine + ribose-5-phosphate + Glyceraldehyde3-phosphate => 3 H2O + Phosphate + Pyridoxal phosphate + L-Glutamate + H+

Class: Cofactors

MetaCyc pathways covered: pyridoxal 5'-phosphate salvage I; pyridoxal 5'-phosphate biosynthesis II